AGORA2 Anaerococcus vaginalis ATCC 51170: Pyruvate metabolism
Organism: Anaerococcus vaginalis ATCC 51170
18 reactions and 23 genes.

reaction | equation | compartment | EC | gene rule | PMID
AACGLYDH: aldehyde dehydrogenase (aminoacetaldehyde, nad[c]) | Aminoacetaldehyde + H2O + NAD+ ⇌ Glycine + 2 H+ + NADH | cytosol | 1.2.1.3 | g.2788.peg.740 | -
ALCD19: alcohol dehydrogenase (glycerol) | D-Glyceraldehyde + H+ + NADH ⇌ Glycerol + NAD+ | cytosol | 1.1.1.1 | g.2788.peg.1142 or g.2788.peg.1144 | -
ALCD4: alcohol dehydrogenase (butanol) | butanol + NAD+ ⇌ Butanal + H+ + NADH | cytosol | 1.1.1.- | unknown gene and (g.2788.peg.1307 or g.2788.peg.1278) | -
DHAPT: Dihydroxyacetone phosphotransferase | glycerone + Phosphoenolpyruvate → Dihydroxyacetone phosphate + Pyruvate | cytosol | 2.7.1.121 | g.2788.peg.320 or g.2788.peg.320 or g.2788.peg.976 or g.2788.peg.583 | -
PFL: pyruvate formate lyase | CoA + Pyruvate → Acetyl-CoA + Formate | cytosol | 2.3.1.54 | g.2788.peg.1501 or g.2788.peg.1297 | -
ACALD: acetaldehyde dehydrogenase (acetylating) | Acetaldehyde + CoA + NAD+ ⇌ Acetyl-CoA + H+ + NADH | cytosol | 1.2.1.10 | g.2788.peg.1142 or g.2788.peg.1482 | -
POR4: Pyruvate-flavodoxin oxidoreductase (EC 1.2.7.-) | Acetyl-CoA + CO2 + Reduced ferredoxin ⇌ CoA + Oxidized ferredoxin + H+ + Pyruvate | cytosol | 1.2.7.1 | g.2788.peg.62 or g.2788.peg.308 | -
PTAr: phosphotransacetylase | Acetyl-CoA + phosphate ⇌ Acetyl phosphate + CoA | cytosol | 2.3.1.8 | g.2788.peg.1209 | -
ACKr: acetate kinase | Acetate + ATP ⇌ Acetyl phosphate + ADP | cytosol | 2.7.2.1 | g.2788.peg.708 | -
ACYP_2: acylphosphatase (2) | Acetyl phosphate + H2O → Acetate + H+ + phosphate | cytosol | 3.6.1.7 | g.2788.peg.733 | -
PPIACPT: Pyrophosphate:acetate phosphotransferase | Acetate + Diphosphate → Acetyl phosphate + phosphate | cytosol | - | g.2788.peg.1290 | -
LACL: S lactate acetaldehyde lyase formate forming | L-lactate → Acetaldehyde + Formate | cytosol | - | g.2788.peg.257 | -
L_LACD: L-Lactate dehydrogenase, irreversible | 2 Ferricytochrome c + L-lactate → 2 Ferrocytochrome C + 2 H+ + Pyruvate | cytosol | - | g.2788.peg.720 or g.2788.peg.201 | -
L_LACD2: L-Lactate dehydrogenase (ubiquinone) | L-lactate + Ubiquinone-8 → Pyruvate + Ubiquinol-8 | cytosol | 1.1.2.3 | g.2788.peg.720 or g.2788.peg.201 | -
L_LACD3: L-Lactate dehydrogenase (menaquinone) | L-lactate + Menaquinone 8 → Menaquinol 8 + Pyruvate | cytosol | 1.1.2.3 | g.2788.peg.720 or g.2788.peg.201 | -
ME2: Malic Enzyme (NADP) | L-malate + NADP+ → CO2 + NADPH + Pyruvate | cytosol | 1.1.1.40 | g.2788.peg.1033 | -
GLYOX: Hydroxyacylglutathione Hydrolase | H2O + (R)-S-lactoylglutathionate(1-) → Reduced glutathione + H+ + D-lactate | cytosol | 3.1.2.6 | g.2788.peg.993 | -
LGTHL: Lactoylglutathione Lyase | Reduced glutathione + methylglyoxal → (R)-S-lactoylglutathionate(1-) | cytosol | 4.4.1.5 | g.2788.peg.270 | -

Genes: g.2788.peg.740, g.2788.peg.1142, g.2788.peg.1482, g.2788.peg.708, g.2788.peg.733, g.2788.peg.1144, g.2788.peg.1307, g.2788.peg.1278, g.2788.peg.320, g.2788.peg.976, g.2788.peg.583, g.2788.peg.993, g.2788.peg.257, g.2788.peg.270, g.2788.peg.720, g.2788.peg.201, g.2788.peg.1033, g.2788.peg.1501, g.2788.peg.1297, g.2788.peg.62, g.2788.peg.308, g.2788.peg.1290, g.2788.peg.1209